Glyoxylate cycle in Bradyrhizobium sacchari

Class: Carbohydrate metabolism. Proteins placed by automatic annotation (unreviewed entries).

Sub-pathway: (S)-malate from isocitrate
Step 2 of 2: malate synthase (EC 2.3.3.9). Genes: glcB (FBZ95_104668, A0A560JZF5)
  glyoxylate + acetyl-CoA + H2O = (S)-malate + CoA + H(+) [RHEA:18181]
